# Pfdn4
Organism: Mus musculus (translated from human by orthology)
Evidence: text mining, prediction, high-throughput screens or automatic expansion of pathway diagrams; not curated as such by hand
Identifier: E9Q2U7

Text-mined or predicted regulation:
- Atf3 (Cyclic AMP-dependent transcription factor ATF-3) induces transcription of Pfdn4 [ExTRI; PMID 12414651]
- Bcl6 (B-cell lymphoma 6 protein homolog) induces transcription of Pfdn4 [ExTRI; PMID 12414651]
- Foxa1 (Hepatocyte nuclear factor 3-alpha) regulates transcription of Pfdn4 [PAZAR, DoRothEA confidence D; PMID 21572391]
- Transcription factors without a cited paper, each regulates transcription of Pfdn4: Ahr, Arnt, Esrra, Ncoa1, Ncoa2, Ncoa3, Nr5a2, Srebf1, Zfp217 [ReMap, DoRothEA confidence D]; Cebpa, Egr1, Ets1, Gata2, Gata3, Hnf4a, Stat1, Tfap2c [PAZAR, DoRothEA confidence D]; Ctcf [ENCODE-proximal, HOCOMOCO, PAZAR, DoRothEA confidence C]; E2f1, Ep300, Myc, Rad21, Tcf4 [ENCODE-proximal]; Esr1 [PAZAR, ReMap, DoRothEA confidence B]